Organism: Lupinus albus
Source: MapMan bin assignment (PLAZA 5.0)

Genes assigned to this bin (1):
- Lalb_Chr22g0360381

MapMan bin: RNA biosynthesis > RNA polymerase II-dependent transcription > transcription co-activation > SAGA complex > DUB histone deubiquitinating module > component SUS1/ENY2
Identifier: 15.3.4.3.2.3
Parent bin: RNA biosynthesis > RNA polymerase II-dependent transcription > transcription co-activation > SAGA complex > DUB histone deubiquitinating module
